Phosphatidylethanolamine biosynthesis in Promerops cafer

Class: Phospholipid metabolism. Proteins placed by automatic annotation (unreviewed entries).

Other members. Genes: Pcyt2 (PROCAF_R11020, A0A7K6XLB4), Pisd (PROCAF_R06792, A0A7K6XQI1)
